Organism: Grallaria varia. Proteins placed by automatic annotation (unreviewed entries).

Other members. Genes: Nae1 (GRAVAR_R11296, A0A7K8ZHU5), Uba3 (GRAVAR_R06563, A0A7K9AE96)

Pathway: protein neddylation (protein modification) in Grallaria varia.
